Triacylglycerol biosynthesis in Sphingomonas oligophenolica

Class: Glycerolipid metabolism. Proteins placed by automatic annotation (unreviewed entries).

Member: diacylglycerol O-acyltransferase (EC 2.3.1.20). Genes: EAH84_10875 (A0A502CGQ5)
  an acyl-CoA + a 1,2-diacyl-sn-glycerol = a triacyl-sn-glycerol + CoA [RHEA:10868]
